Solyc08g081610.2 targets
Solanum lycopersicum, PlantRegMap

Method: promoter scan with the factor's binding motif, no further support

Genes with the motif in their promoter (433):
Solyc08g041740.1, Solyc07g007200.2, Solyc12g010280.1, Solyc11g005520.1, Solyc03g097630.2, Solyc09g089970.1, Solyc02g077230.2, Solyc04g015210.2, Solyc01g021660.1, Solyc04g008290.2, Solyc12g038720.1, Solyc04g007060.2, Solyc02g070910.1, Solyc12g049370.1, Solyc08g008570.1, Asc-1, Solyc04g007050.2, Solyc09g059330.1, Solyc01g017930.1, Solyc05g007260.2, Solyc02g093120.2, Solyc03g081270.1, Solyc09g012020.1, Solyc07g061930.1, Solyc10g044750.1,
Solyc12g005240.1, Solyc05g012070.2, Solyc03g034410.1, Solyc08g005500.2, Solyc00g007930.1, Solyc08g080180.1, Solyc09g075930.1, Solyc03g111340.2, Solyc03g095230.2, Solyc09g089690.2, Solyc08g061400.1, Solyc05g051860.2, Solyc01g088840.1, Solyc04g025780.1, Solyc03g006220.2, Solyc10g019050.1, Solyc12g008640.1, Solyc09g057750.1, Solyc12g088040.1, Solyc01g105940.2, Solyc01g012610.1, ERF-B5, Solyc03g013390.1, Solyc03g033770.1, Solyc12g044370.1,
Solyc11g045470.1, Solyc07g063680.2, Solyc11g044970.1, Solyc00g007060.2, Solyc10g083110.1, Solyc04g050210.1, CYP85A3, Solyc04g074440.1, Solyc09g018530.1, Solyc01g105180.2, Solyc06g030570.2, Solyc02g081040.2, Solyc01g106990.1, Solyc06g019150.1, Solyc11g030380.1, Solyc01g108960.1, Solyc07g053340.2, Solyc01g096980.1, Solyc01g105950.2, Solyc10g074600.1, Solyc08g074820.1, Solyc07g042760.1, Solyc01g034140.1, Solyc03g060530.1, Solyc11g005220.1,
Solyc01g107590.2, Solyc03g046470.2, Solyc02g078170.1, Solyc06g069820.2, Solyc07g049450.2, Solyc01g057030.1, Solyc08g062330.2, Solyc01g103610.2, Solyc07g006680.1, Solyc01g017040.1, Solyc12g036050.1, Solyc05g014560.2, Solyc02g005600.1, Solyc08g048050.1, Solyc04g007320.1, Solyc00g005490.1, MED20, Solyc09g014560.1, LecRK, Solyc07g014740.2, Solyc03g033790.2, Solyc02g088480.2, Solyc09g008820.2, Solyc09g016930.1, Solyc05g007080.2,
Solyc01g096930.2, Solyc05g016680.1, Solyc09g089790.2, Solyc03g083680.1, Solyc01g011460.1, Solyc01g111920.2, Solyc06g043350.1, Solyc01g016880.1, Solyc01g098710.2, Solyc04g025620.1, Solyc07g032190.1, Solyc01g079150.2, Solyc09g010600.1, Solyc02g091960.2, Solyc04g072790.1, Solyc08g061330.1, Solyc10g055230.1, Solyc03g013560.1, Solyc03g120600.2, Solyc02g077060.1, Solyc04g015460.2, SAP13, Solyc01g099680.2, Solyc03g120630.2, Solyc08g005630.2,
Solyc11g073010.1, Solyc02g071970.1, Solyc04g077430.2, Solyc03g095550.1, Solyc01g010450.1, Solyc12g019540.1, Solyc06g068480.2, Solyc03g005220.2, Solyc09g011870.1, Solyc06g063180.1, Solyc01g089890.2, Solyc10g081670.1, Solyc01g080760.2, GH3-3, Solyc03g046240.1, Solyc10g018350.1, Solyc07g024000.2, Solyc01g020320.2, Solyc11g042620.1, Solyc10g018840.1, RPL37, Solyc10g061910.1, Solyc00g005100.1, Solyc11g043210.1, Solyc05g007630.2,
Solyc00g017750.1, Solyc05g021360.1, Solyc10g050440.1, Solyc09g056460.1, Solyc01g100390.2, Solyc06g065370.2, Solyc02g067920.2, Solyc09g014470.1, Solyc12g097080.1, Solyc08g005550.2, Solyc02g067610.1, Solyc02g079120.1, Solyc04g009930.1, Solyc03g117490.2, Solyc03g093960.1, Solyc07g055390.1, Solyc08g080560.1, Solyc01g016910.1, Solyc06g072650.1, Solyc08g083330.2, Solyc02g089730.1, Solyc08g005810.1, Solyc00g094550.1, Solyc03g123780.2, Solyc06g060780.2,
Solyc01g010190.2, Solyc03g034260.1, Solyc04g053060.2, Solyc01g009640.1, Solyc09g059410.1, ABCB2, SYR1, Solyc03g124030.2, Solyc06g034030.2, Solyc09g042310.1, Solyc10g052880.1, Solyc12g005170.1, Solyc04g072000.2, Solyc01g095820.2, Solyc04g064490.2, Solyc06g082660.2, Solyc07g052720.2, Solyc10g062150.1, Solyc09g061590.1, Solyc01g066400.1, Solyc12g005720.1, Solyc03g093040.2, Solyc08g067410.1, Solyc04g079680.2, Solyc01g028900.2,
Solyc03g083470.2, Solyc10g045060.1, Solyc05g023930.1, CCS, Solyc08g076010.2, GAL83, Solyc03g071800.1, Solyc06g073590.2, Solyc01g058620.1, Cel3, Solyc01g096700.2, Solyc04g080700.2, Solyc07g009520.1, Solyc08g007050.1, Solyc11g072570.1, Solyc01g068520.1, Solyc07g064640.2, Solyc06g071230.2, Solyc03g095180.2, AGO5, Solyc12g010870.1, Solyc07g009510.1, Solyc06g051920.2, Solyc06g007870.2, Solyc05g007620.1,
Solyc01g049800.1, Solyc03g116780.2, Solyc03g116230.2, Solyc10g086380.1, Solyc12g088020.1, Solyc11g061850.1, Solyc01g079690.2, Solyc06g007420.1, Solyc08g006680.2, Solyc09g072810.2, Solyc02g063020.1, Solyc05g013300.1, Solyc04g015910.1, Solyc03g065090.1, Solyc03g121190.2, Solyc04g040090.2, ST1, Solyc06g019140.1, Solyc06g083850.2, Solyc09g018820.1, Solyc04g018080.2, Solyc01g067120.2, Solyc11g069650.1, Solyc06g075500.2, Solyc01g016570.1,
Solyc03g116030.2, LAX3, Solyc10g008720.2, Solyc09g065510.2, Solyc03g081220.1, Solyc10g045690.1, CPT4, Solyc11g066150.1, Solyc02g070290.2, Solyc12g013600.1, Solyc09g011400.1, Solyc01g079940.2, Solyc06g076080.1, Solyc06g060700.1, Solyc00g085370.1, Solyc10g007850.2, Solyc01g091110.2, Solyc01g005490.2, Solyc04g071280.1, Solyc10g012150.1, Solyc08g065740.1, Solyc03g117060.2, Solyc00g025520.1, Solyc03g006720.1, Solyc09g031870.2,
Solyc07g042650.1, Solyc01g080570.2, GRAS4, Solyc10g054940.1, Solyc06g051430.2, Solyc08g065510.1, Solyc12g006500.1, Solyc02g014030.1, Solyc07g017650.2, Solyc01g080590.2, Solyc08g076060.2, Solyc01g049610.1, Solyc07g052110.2, Solyc11g030390.1, Solyc06g048670.2, Solyc03g044170.1, Solyc08g014240.2, Solyc01g106400.2, Solyc02g069250.2, JJH1, Solyc02g076830.1, Solyc06g019160.1, Solyc12g005580.1, ERF-B4, Solyc06g010230.2,
Solyc12g087860.1, Solyc04g011480.2, Solyc12g005390.1, Solyc02g005000.1, Solyc00g015760.1, Solyc10g018500.1, Solyc03g005130.1, Solyc09g057800.1, Solyc12g062290.1, Solyc02g093020.2, Solyc05g052980.2, Solyc00g074830.1, Solyc06g063170.2, Solyc08g067390.2, Solyc10g008900.2, Solyc09g059300.1, Solyc01g097890.2, Solyc04g026090.1, Solyc03g113490.2, Solyc01g087510.1, PHO1a, Solyc10g017860.1, Solyc03g065130.1, Solyc07g051970.1, Solyc00g005160.1,
Solyc01g007060.2, Solyc07g047920.1, Solyc10g046910.1, Solyc09g010020.2, Solyc02g080920.1, Solyc02g079730.2, Solyc03g115280.1, Solyc05g054840.2, Solyc03g114890.2, Solyc06g069320.2, Solyc12g056830.1, Solyc08g075550.2, Solyc03g096750.1, Solyc01g009320.1, Solyc08g076000.2, Solyc06g074300.2, Solyc02g068820.1, Solyc12g011100.1, Solyc11g005940.1, Solyc00g021490.1, Solyc02g071380.2, Solyc04g078280.2, Solyc05g054660.1, RPL3, Solyc03g065140.1,
Solyc01g102380.2, Solyc01g014030.1, Solyc02g080930.1, Solyc02g036270.2, Solyc09g007140.2, Solyc09g092760.2, Solyc05g046000.2, Solyc00g324530.1, Solyc05g006000.2, Solyc08g014290.1, XET2, Solyc01g005850.1, Solyc11g039420.1, Solyc09g082290.2, Solyc05g007790.2, Solyc03g120110.2, Solyc07g044970.1, Solyc03g058610.1, Solyc02g091000.2, Solyc01g111800.2, Solyc03g114880.1, Solyc10g054730.1, Solyc01g005110.2, G, Solyc01g097540.2,
Solyc02g021080.1, Solyc05g016100.1, Solyc01g091610.1, Solyc01g058650.2, Solyc03g121570.2, Solyc03g051730.1, Solyc00g015770.1, Solyc09g015110.1, Solyc10g037920.1, Solyc11g069210.1, Solyc09g014760.2, Solyc03g071790.1, THT1-3, Solyc05g009760.1, Solyc10g044700.1, CNGC6, Solyc07g066470.2, Solyc04g018240.1, Solyc09g055570.2, Solyc11g005550.1, Solyc11g011080.1, Solyc12g056330.1, Solyc09g092420.1, Solyc05g005050.2, Solyc09g075680.1,
Solyc01g018050.1, Solyc06g043340.1, Solyc12g020020.1, Solyc10g062300.1, Solyc06g016770.2, Solyc07g054980.1, Solyc09g089810.1, Solyc12g035410.1, Solyc09g072520.1, Solyc09g061310.2, Solyc08g005120.2, Solyc02g090470.2, Solyc12g056260.1, Solyc01g009490.1, Solyc07g056600.1, Solyc07g061870.1, Solyc02g092900.1, Solyc04g081570.2, Solyc07g006690.2, Solyc01g097220.1, Solyc12g056610.1, Solyc01g096990.2, Solyc08g063010.2, Solyc10g086350.1, Solyc11g017190.1,
Solyc12g009890.1, Solyc04g081540.2, Solyc01g067390.2, Solyc08g066270.1, Solyc09g011670.2, EDS1, ERF-J1, Solyc12g006840.1
